Glycolysis in Arsenicitalea aurantiaca

Class: Carbohydrate degradation. Proteins placed by automatic annotation (unreviewed entries).

Sub-pathway: D-glyceraldehyde 3-phosphate and glycerone phosphate from D-glucose
Step 2 of 4: glucose-6-phosphate isomerase (EC 5.3.1.9). Genes: pgi (EMQ25_06830, A0A433XGG1)
  alpha-D-glucose 6-phosphate = beta-D-fructose 6-phosphate [RHEA:11816]
Step 4 of 4: fructose-bisphosphate aldolase (EC 4.1.2.13). Genes: EMQ25_01375 (A0A433XKR1)
  beta-D-fructose 1,6-bisphosphate = D-glyceraldehyde 3-phosphate + dihydroxyacetone phosphate [RHEA:14729]

Sub-pathway: D-glyceraldehyde 3-phosphate from glycerone phosphate
Step 1 of 1: triose-phosphate isomerase (EC 5.3.1.1). Genes: tpiA (EMQ25_06305, A0A433XGF0)
  D-glyceraldehyde 3-phosphate = dihydroxyacetone phosphate [RHEA:18585]

Sub-pathway: pyruvate from D-glyceraldehyde 3-phosphate
Step 2 of 5: phosphoglycerate kinase (EC 2.7.2.3). Genes: pgk (EMQ25_01380, A0A433XKM6)
  (2R)-3-phosphoglycerate + ATP = (2R)-3-phospho-glyceroyl phosphate + ADP [RHEA:14801]
Step 3 of 5: phosphoglycerate mutase (2,3-diphosphoglycerate-dependent) (EC 5.4.2.11); phosphoglycerate mutase (2,3-diphosphoglycerate-independent) (EC 5.4.2.12). Genes: gpmA (EMQ25_12685, A0A433X7Y2)
  (2R)-2-phosphoglycerate = (2R)-3-phosphoglycerate [RHEA:15901]
Step 4 of 5: phosphopyruvate hydratase (EC 4.2.1.11). Genes: eno (EMQ25_07105, A0A433XFR2)
  (2R)-2-phosphoglycerate = phosphoenolpyruvate + H2O [RHEA:10164]
Step 5 of 5: pyruvate kinase (EC 2.7.1.40). Genes: pyk (EMQ25_01180, A0A433XKK2)
  pyruvate + ATP = phosphoenolpyruvate + ADP + H(+) [RHEA:18157]
